One subsystem of AGORA2 Haemophilus sputorum HK 2154, a genome-scale metabolic model of Haemophilus sputorum HK 2154, version 2.01: 8 reactions and 7 genes.
Reactions are grouped by the subsystem they have in other AGORA2 strains.

1. S-Alkyl-L-cysteine S-oxide alkyl-sulfenate-lyase
   S-Alkyl-L-cysteine S-oxide <=> 2-aminoacrylic acid + Alkyl sulfenate  (cytoplasm)
   Genes: metC or metC

2. thiol-containing-reductant:hydroperoxide oxidoreductase
   2 Aryl thiol + Hydroperoxide <=> H2O + alcohol + Oxidized thiol-containing reductant (R-S-S-R)  (cytoplasm)
   Genes: bcp

3. 2-mercaptoethanesulfonate,acetoacetate:NADP+ oxidoreductase
   Acetoacetate + Coenzyme M + NADP+ <=> CO2 + NADPH + 2-(2-Oxopropylthio)ethanesulfonate  (cytoplasm)
   Genes: trxB

4. S-Methyl-3-phospho-1-thio-D-glycerate phosphohydrolase
   H2O + S-Methyl-3-phospho-1-thio-D-glycerate <=> H+ + S-Methyl-1-thio-D-glycerate + phosphate  (cytoplasm)
   Genes: HMPREF1128_RS01905 or HMPREF1128_RS01905

5. Thiosulfate Sulfurtransferase, EC 2.8.1.1
   hydrogen cyanide + thiosulfate(2-) <=> H+ + Sulfite + thiocyanate  (cytoplasm)
   Genes: glpE
   MetaNetX MNXR68599

6. sulfite reductase (NADPH2), EC 1.8.1.2
   5 H+ + 3 NADPH + Sulfite => 3 H2O + Hydrogen sulfide + 3 NADP+  (cytoplasm)
   Genes: 1078483.3.1153_15.peg

7. Thiosulfate thiol sulfurtransferase
   2 Reduced glutathione + thiosulfate(2-) <=> Oxidized glutathione + Hydrogen sulfide + Sulfite  (cytoplasm)
   Genes: HMPREF1128_RS00205
   MetaNetX MNXR84885

8. Thioredoxin reductase (EC 1.8.1.9)
   H+ + NADPH + Oxidized thioredoxin <=> NADP+ + Reduced thioredoxin  (cytoplasm)
   Genes: trxB
   MetaNetX MNXR84310

Genes: metC, bcp, trxB, HMPREF1128_RS01905, 1078483.3.1153_15.peg, glpE, HMPREF1128_RS00205

Subsystem: Sulfur metabolism